Organism: Drosophila erecta. Proteins placed by automatic annotation (unreviewed entries).

Member: ribonucleoside-diphosphate reductase (EC 1.17.4.1). Genes: Dere\GG23946 (Dere_GG23946, B3N974)
  a 2'-deoxyribonucleoside 5'-diphosphate + [thioredoxin]-disulfide + H2O = a ribonucleoside 5'-diphosphate + [thioredoxin]-dithiol [RHEA:23252]

Pathway: DNA replication (genetic information processing) in Drosophila erecta.
